Phytohormone action > abscisic acid > biosynthesis > zeaxanthin epoxidase (ABA1)
Lolium perenne, MapMan bin assignment (PLAZA 5.0)

Identifier: 11.1.1.1
Parent bin: Phytohormone action > abscisic acid > biosynthesis

Genes assigned to this bin (1):
- V3.Lp_chr2_0G22126
